A KEGG organism pathway
Organism: Paenibacillus terrae (Prokaryotes > Bacteria > Bacilli > Paenibacillus)
Projected from a reference pathway through KEGG orthologs, so not all of it need apply to this organism.

[Reaction sequence 1 (genes listed for only part of it)]
Step 1: Acetyl-CoA + Oxaloacetate <=> Citrate. Citrate + CoA <=> Acetyl-CoA + H2O + Oxaloacetate (R00351, EC 2.3.3.1, 2.3.3.5). Catalysed by citrate synthase: HPL003_16225.
Step 2: Citrate <=> cis-Aconitate. Citrate <=> cis-Aconitate + H2O (R01325, EC 4.2.1.3). Catalysed by aconitate hydratase: HPL003_11540.
Step 3: cis-Aconitate <=> Isocitrate. Isocitrate <=> cis-Aconitate + H2O (R01900, EC 4.2.1.3). Catalysed by aconitate hydratase: HPL003_11540.
Step 4: Isocitrate => Glyoxylate. Reaction R00479. No gene is listed for this step.
Step 5: Acetyl-CoA + Glyoxylate => (S)-Malate. Reaction R00472 or R00473 then R10612. No gene is listed for this step.
Step 6: (S)-Malate <=> Oxaloacetate. (S)-Malate + NAD+ <=> Oxaloacetate + NADH + H+ (R00342, EC 1.1.1.37). Catalysed by malate dehydrogenase: HPL003_16235.

[Further reactions]
* Acetyl-CoA => Acetoacetyl-CoA. 2 Acetyl-CoA <=> CoA + Acetoacetyl-CoA (R00238, EC 2.3.1.9). Catalysed by acetyl-CoA C-acetyltransferase: HPL003_14120.
* 2-Phosphoglycolate => Glycolate. 2-Phosphoglycolate + H2O <=> Glycolate + Orthophosphate (R01334, EC 3.1.3.18). Catalysed by phosphoglycolate phosphatase: HPL003_16080, HPL003_27630, HPL003_08605.
* Hydrogen peroxide => Oxygen. 2 Hydrogen peroxide <=> Oxygen + 2 H2O (R00009, EC 1.11.1.6). Catalysed by catalase: HPL003_20855.
* Glycine => L-Serine. 5,10-Methylenetetrahydrofolate + Glycine + H2O <=> Tetrahydrofolate + L-Serine (R00945, EC 2.1.2.1). Catalysed by glycine hydroxymethyltransferase: HPL003_04815.
* Glycine => Ammonia. Glycine + Tetrahydrofolate + NAD+ <=> 5,10-Methylenetetrahydrofolate + Ammonia + CO2 + NADH + H+ (R01221, EC 1.4.1.27). Catalysed by glycine cleavage system P protein (glycine dehydrogenase) subunit 1: HPL003_27555; glycine cleavage system P protein (glycine dehydrogenase) subunit 2: HPL003_27560; dihydrolipoyl dehydrogenase: HPL003_20290, HPL003_23830, HPL003_16435; glycine cleavage system T protein (aminomethyltransferase): HPL003_27550; glycine cleavage system H protein: HPL003_27545.
* Oxalate => Formate. Oxalate <=> Formate + CO2 (R00522, EC 4.1.1.2). Catalysed by oxalate decarboxylase: HPL003_20920.
* Formate <=> CO2. Formate + NAD+ <=> H+ + CO2 + NADH (R00519, EC 1.17.1.9). Catalysed by formate dehydrogenase major subunit: HPL003_25990.
* L-Glutamate => L-Glutamine. ATP + L-Glutamate + Ammonia <=> ADP + Orthophosphate + L-Glutamine (R00253, EC 6.3.1.2). Catalysed by glutamine synthetase: HPL003_15735, HPL003_20055.
* D-Glycerate => 2-Phospho-D-glycerate. D-Glycerate + ATP <=> 2-Phospho-D-glycerate + ADP (R08572, EC 2.7.1.165). Catalysed by glycerate 2-kinase: HPL003_06910.
* Acetate => Acetyl-CoA. ATP + Acetate + CoA <=> AMP + Diphosphate + Acetyl-CoA (R00235, EC 6.2.1.1). Catalysed by acetyl-CoA synthetase: HPL003_22290, HPL003_24620.
* 4-Hydroxy-2-oxoglutarate <=> Pyruvate + Glyoxylate (R00470, EC 4.1.3.42). Catalysed by 2-dehydro-3-deoxyphosphogluconate aldolase / (4S)-4-hydroxy-2-oxoglutarate aldolase: HPL003_08795, HPL003_05660.
* N-Formylderivatives => Formate. 10-Formyltetrahydrofolate + H2O <=> Formate + Tetrahydrofolate (R00944, EC 3.5.1.10). Catalysed by formyltetrahydrofolate deformylase: HPL003_14740.

This pathway is Glyoxylate and dicarboxylate metabolism - Paenibacillus terrae.
KEGG pathway pta00630
Class: Metabolism > Carbohydrate metabolism

[Modules complete in this genome]
* Glycine cleavage system (M00621)
